Organism: Chryseolinea soli KIS68-18, genome GCF_003589925.1 (Bacteroidota); 8 of 9 orthologous groups of one pathway present.

- FolE, GTP cyclohydrolase I (COG0302; EC 3.5.4.16): D4L85_RS21880 (WP_119756305.1, 229 aa)
  GTP + H2O = 7,8-dihydroneopterin 3'-triphosphate + formate + H(+)
- NIF3, GTP cyclohydrolase II (COG0327; EC 3.5.4.16): D4L85_RS23675 (WP_119756639.1, 296 aa), D4L85_RS27870 (WP_119758972.1, 368 aa)
  GTP + H2O = 7,8-dihydroneopterin 3'-triphosphate + formate + H(+)
- PhoA, Alkaline phosphatase (COG1785; EC 3.1.3.1): D4L85_RS03450 (WP_119753008.1, 611 aa)
  a phosphate monoester + H2O = an alcohol + phosphate
- FolB, Dihydroneopterin aldolase (COG1539; EC 4.1.2.25): D4L85_RS05770 (WP_073141711.1, 119 aa)
  7,8-dihydroneopterin = 6-hydroxymethyl-7,8-dihydropterin + glycolaldehyde
- FolK, 7,8-dihydro-6-hydroxymethylpterin-pyrophosphokinase (COG0801; EC 2.7.6.3): D4L85_RS29810 (WP_119759000.1, 162 aa)
  6-hydroxymethyl-7,8-dihydropterin + ATP = (7,8-dihydropterin-6-yl)methyl diphosphate + AMP + H(+)
- FolP, Dihydropteroate synthase (COG0294; EC 2.5.1.15): D4L85_RS11790 (WP_119754496.1, 291 aa)
  (7,8-dihydropterin-6-yl)methyl diphosphate + 4-aminobenzoate = 7,8-dihydropteroate + diphosphate
- FolC, Folylpolyglutamate synthase/Dihydrofolate synthase (COG0285; EC 6.3.2.12;EC 6.3.2.17): D4L85_RS23175 (WP_119756545.1, 431 aa)
  7,8-dihydropteroate + L-glutamate + ATP = 7,8-dihydrofolate + ADP + phosphate + H(+); (6S)-5,6,7,8-tetrahydrofolyl-(gamma-L-Glu)(n) + L-glutamate + ATP = (6S)-5,6,7,8-tetrahydrofolyl-(gamma-L-Glu)(n+1) + ADP + phosphate + H(+)
- FolA, Dihydrofolate reductase (COG0262; EC 1.5.1.3): D4L85_RS01545 (WP_119752665.1, 192 aa), D4L85_RS04885 (WP_119753261.1, 186 aa), D4L85_RS09865 (WP_119754159.1, 168 aa), D4L85_RS13920 (WP_119754866.1, 189 aa), D4L85_RS14335 (WP_119754938.1, 173 aa), D4L85_RS17470 (WP_119755508.1, 168 aa), D4L85_RS19765 (WP_119755926.1, 183 aa), D4L85_RS21305 (WP_228450565.1, 174 aa), D4L85_RS21710 (WP_119756275.1, 197 aa), D4L85_RS23235 (WP_119756557.1, 214 aa), D4L85_RS23910 (WP_119756681.1, 190 aa), D4L85_RS24590 (WP_119756802.1, 191 aa), D4L85_RS25445 (WP_119756948.1, 171 aa), D4L85_RS25480 (WP_119756954.1, 184 aa), D4L85_RS30930 (WP_119757985.1, 197 aa), D4L85_RS31005 (WP_119757999.1, 181 aa), D4L85_RS33040 (WP_119758366.1, 187 aa)
  (6S)-5,6,7,8-tetrahydrofolate + NADP(+) = 7,8-dihydrofolate + NADPH + H(+)
Not found in this genome: FolE2 (COG1469)

Pathway or system: Folate biosynthesis.
